Chorismate biosynthesis in Colletotrichum sojae

Class: Metabolic intermediate biosynthesis. Proteins placed by automatic annotation (unreviewed entries).

Sub-pathway: chorismate from D-erythrose 4-phosphate and phosphoenolpyruvate
Step 1 of 7: 3-deoxy-7-phosphoheptulonate synthase (EC 2.5.1.54). Genes: CSOJ01_02039 (A0A8H6JSF1)
  D-erythrose 4-phosphate + phosphoenolpyruvate + H2O = 7-phospho-2-dehydro-3-deoxy-D-arabino-heptonate + phosphate [RHEA:14717]
Step 6 of 7: 3-phosphoshikimate 1-carboxyvinyltransferase (EC 2.5.1.19); 3-dehydroquinate synthase (EC 4.2.3.4); 3-dehydroquinate dehydratase (EC 4.2.1.10); shikimate dehydrogenase (NADP(+)) (EC 1.1.1.25); shikimate kinase (EC 2.7.1.71). Genes: CSOJ01_00127 (A0A8H6JYH2)
  3-phosphoshikimate + phosphoenolpyruvate = 5-O-(1-carboxyvinyl)-3-phosphoshikimate + phosphate [RHEA:21256]
  7-phospho-2-dehydro-3-deoxy-D-arabino-heptonate = 3-dehydroquinate + phosphate [RHEA:21968]
  3-dehydroquinate = 3-dehydroshikimate + H2O [RHEA:21096]
  shikimate + NADP(+) = 3-dehydroshikimate + NADPH + H(+) [RHEA:17737]
  shikimate + ATP = 3-phosphoshikimate + ADP + H(+) [RHEA:13121]
Step 7 of 7: chorismate synthase (EC 4.2.3.5). Genes: CSOJ01_04560 (A0A8H6JIL8)
  5-O-(1-carboxyvinyl)-3-phosphoshikimate = chorismate + phosphate [RHEA:21020]
